A KEGG organism pathway
Organism: Leisingera methylohalidivorans (Prokaryotes > Bacteria > Alphaproteobacteria > Leisingera)
Genes are placed on KEGG's reference pathway by orthology. The organism may not use every step.
Only part of this genome's gene assignments is listed here.

Reactions
L-Glutamate => L-Glutamyl 5-phosphate. ATP + L-Glutamate <=> ADP + L-Glutamyl 5-phosphate (R00239, EC 2.7.2.11). Catalysed by glutamate 5-kinase: METH_08790.
L-Glutamyl 5-phosphate => L-Glutamate 5-semialdehyde. L-Glutamate 5-semialdehyde + Orthophosphate + NADP+ <=> L-Glutamyl 5-phosphate + NADPH + H+ (R03313, EC 1.2.1.41). Catalysed by glutamate-5-semialdehyde dehydrogenase: proA (METH_08795).

The pathway described above: Carbapenem biosynthesis - Leisingera methylohalidivorans
KEGG pathway lmd00332
Class: Metabolism > Biosynthesis of other secondary metabolites
